One subsystem of AGORA2 Cellulomonas timonensis DSM 100699, a genome-scale metabolic model of Cellulomonas timonensis DSM 100699, version 2.01: 18 reactions and 8 genes.

1. Chorismate pyruvate lyase, EC 4.1.3.40
   chorismate → 4-hydroxybenzoate + Pyruvate  (cytosol)

2. Hydroxybenzoate octaprenyltransferase, EC 2.5.1.39
   4-hydroxybenzoate + all-trans-Octaprenyl diphosphate → 3-Octaprenyl-4-hydroxybenzoate + Diphosphate  (cytosol)

3. Octaprenyl-hydroxybenzoate decarboxylase, EC 4.1.1.-
   3-Octaprenyl-4-hydroxybenzoate + H+ → 2-Octaprenylphenol + CO2  (cytosol)

4. 2-Octaprenylphenol hydroxylase (anaerobic)
   2-Octaprenylphenol + 2 ATP + 3 H2O + NAD+ → 2-Octaprenyl-6-hydroxyphenol + 2 ADP + 3 H+ + NADH + 2 phosphate  (cytosol)

5. 2-octaprenyl-6-hydroxyphenol methylase, EC 2.1.1.222, 2.1.1.64
   2-Octaprenyl-6-hydroxyphenol + S-Adenosyl-L-methionine → 2-Octaprenyl-6-methoxyphenol + S-Adenosyl-L-homocysteine + H+  (cytosol)

6. 2-octaprenyl-6-methoxyphenol hydroxylase (anaerobic), EC 1.14.13.-
   2-Octaprenyl-6-methoxyphenol + 2 ATP + 3 H2O + NAD+ → 2-Octaprenyl-6-methoxy-1,4-benzoquinol + 2 ADP + 3 H+ + NADH + 2 phosphate  (cytosol)

7. 2-Octaprenyl-6-methoxy-benzoquinol methylase, EC 2.1.1.201
   2-Octaprenyl-6-methoxy-1,4-benzoquinol + S-Adenosyl-L-methionine → 2-Octaprenyl-3-methyl-6-methoxy- 1,4-benzoquinol + S-Adenosyl-L-homocysteine + H+  (cytosol)

8. 2-Octaprenyl-3-methyl-6-methoxy-1,4-benzoquinol hydroxylase (anaerobic), EC 1.14.13.-
   2-Octaprenyl-3-methyl-6-methoxy- 1,4-benzoquinol + 2 ATP + 3 H2O + NAD+ → 2-Octaprenyl-3-methyl-5-hydroxy-6-methoxy-1,4-benzoquinol + 2 ADP + 3 H+ + NADH + 2 phosphate  (cytosol)

9. 3-Dimethylubiquinonol 3-methyltransferase, EC 2.1.1.64
   2-Octaprenyl-3-methyl-5-hydroxy-6-methoxy-1,4-benzoquinol + S-Adenosyl-L-methionine → S-Adenosyl-L-homocysteine + H+ + Ubiquinol-8  (cytosol)

10. isochorismate synthase, EC 5.4.99.6
   chorismate ⇌ Isochorismate  (cytosol)
   Genes: (BN3788_RS03755 or BN3788_RS02460) or BN3788_RS02460

11. 2-succinyl-5-enolpyruvyl-6-hydroxy-3-cyclohexene-1-carboxylic-acid synthase, EC 2.2.1.9
   2-Oxoglutarate + H+ + Isochorismate → 2-Succinyl-5-enolpyruvyl-6-hydroxy-3-cyclohexene-1-carboxylate + CO2  (cytosol)
   Genes: BN3788_RS02450

12. 2-succinyl-6-hydroxy-2,4-cyclohexadiene-1-carboxylate synthase, EC 4.2.99.20
   2-Succinyl-5-enolpyruvyl-6-hydroxy-3-cyclohexene-1-carboxylate → 2-Succinyl-6-hydroxy-2,4-cyclohexadiene-1-carboxylate + Pyruvate  (cytosol)

13. O-succinylbenzoate-CoA synthase, EC 4.2.1.-
   2-Succinyl-6-hydroxy-2,4-cyclohexadiene-1-carboxylate → H2O + o-Succinylbenzoate  (cytosol)

14. o-succinylbenzoate-CoA ligase, EC 6.2.1.26
   ATP + CoA + o-Succinylbenzoate → AMP + Diphosphate + O-Succinylbenzoyl-CoA  (cytosol)
   Genes: BN3788_RS00295 or BN3788_RS02425

15. 1,4-dihydroxy-2-naphthoyl-CoA synthase
   H+ + O-Succinylbenzoyl-CoA → 1,4-Dihydroxy-2-naphthoyl-CoA + H2O  (cytosol)
   Genes: BN3788_RS02440

16. naphthoate synthase, EC 4.1.3.36
   O-Succinylbenzoyl-CoA → CoA + 1,4-Dihydroxy-2-naphthoate  (cytosol)
   Genes: BN3788_RS02440

17. 1,4-dihydroxy-2-naphthoate octaprenyltransferase, EC 2.5.1.74
   1,4-Dihydroxy-2-naphthoate + H+ + all-trans-Octaprenyl diphosphate → 2-Demethylmenaquinol 8 + CO2 + Diphosphate  (cytosol)
   Genes: BN3788_RS02420

18. S-adenosylmethione:2-demthylmenaquinole methyltransferase (menaquinone 8), EC 2.1.1.163
   2-Demethylmenaquinol 8 + S-Adenosyl-L-methionine → S-Adenosyl-L-homocysteine + H+ + Menaquinol 8  (cytosol)
   Genes: BN3788_RS02465

Genes: BN3788_RS02465, BN3788_RS02420, BN3788_RS02440, BN3788_RS03755, BN3788_RS02460, BN3788_RS02450, BN3788_RS00295, BN3788_RS02425

Subsystem: Ubiquinone and other terpenoid-quinone biosynthesis